Alpha-ribazole biosynthesis in Ruminiclostridium cellobioparum subsp. termitidis CT1112

Class: Nucleoside biosynthesis. Proteins placed by automatic annotation (unreviewed entries).

Sub-pathway: alpha-ribazole from 5,6-dimethylbenzimidazole
Step 1 of 2: nicotinate-nucleotide--dimethylbenzimidazole phosphoribosyltransferase (EC 2.4.2.21). Genes: cobT (CTER_0783, S0FS25)
  5,6-dimethylbenzimidazole + nicotinate beta-D-ribonucleotide = alpha-ribazole 5'-phosphate + nicotinate + H(+) [RHEA:11196]
